Organism: Rosa multiflora
Source: RmultifloraCyc enzyme list, placed on PMN pathways by enzyme name (computationally predicted pathway/genome database)

Reactions in order:
1. phytate + H2O => D-myo-inositol (1,2,3,5,6) pentakisphosphate + phosphate (EC 3.1.3.26)
   enzyme: myo-inositol-hexakisphosphate 4-phosphohydrolase, encoded by RMU_CO8519847.1_G000001, RMU_SC0001246.1_G000001, RMU_SC0042686.1_G000001, RMU_SC0005257.1_G000004
2. D-myo-inositol (1,2,3,5,6) pentakisphosphate + H2O => D-myo-inositol (1,2,3,6) tetrakisphosphate + phosphate
   no enzyme is linked to this step in the database
3. D-myo-inositol (1,2,3,6) tetrakisphosphate + H2O => D-myo-inositol (1,2,3) trisphosphate + phosphate
   no enzyme is linked to this step in the database
4. D-myo-inositol (1,2,3) trisphosphate + H2O => D-myo-inositol (1,2) bisphosphate + phosphate (EC 3.1.3.62)
   no enzyme is linked to this step in the database
5. D-myo-inositol (1,2,3,6) tetrakisphosphate + H2O => D-myo-inositol (1,2,6) trisphosphate + phosphate
   no enzyme is linked to this step in the database
   follows step 2
6. phytate + H2O => D-myo-inositol (1,2,4,5,6)-pentakisphosphate + phosphate (EC 3.1.3.8)
   enzyme: 3-phytase, encoded by RMU_SC0000635.1_G000002, RMU_SC0001018.1_G000003, RMU_SC0036109.1_G000001, RMU_CO8088606.1_G000001, RMU_SC0003748.1_G000015
7. D-myo-inositol (1,2,4,5,6)-pentakisphosphate + H2O => D-myo-inositol (1,2,5,6) tetrakisphosphate + phosphate
   no enzyme is linked to this step in the database
8. D-myo-inositol (1,2,3,5,6) pentakisphosphate + H2O => D-myo-inositol (1,2,5,6) tetrakisphosphate + phosphate
   no enzyme is linked to this step in the database
   follows step 1
9. D-myo-inositol (1,2,5,6) tetrakisphosphate + H2O => D-myo-inositol (1,2,6) trisphosphate + phosphate
   no enzyme is linked to this step in the database
   follows step 7
10. D-myo-inositol (1,2,6) trisphosphate + H2O => D-myo-inositol (1,2) bisphosphate + phosphate
   no enzyme is linked to this step in the database
   follows step 5
11. D-myo-inositol (1,2) bisphosphate + H2O => 1D-myo-inositol 1-monophosphate + phosphate (EC 3.1.3)
   no enzyme is linked to this step in the database
   follows step 4
12. H2O + 1D-myo-inositol 1-monophosphate => myo-inositol + phosphate (EC 3.1.3.25)
   no enzyme is linked to this step in the database
13. D-myo-inositol (1,2) bisphosphate + H2O => 1D-myo-inositol 2-monophosphate + phosphate (EC 3.1.3.62)
   no enzyme is linked to this step in the database
   follows step 4, 10
14. 1D-myo-inositol 2-monophosphate + H2O => myo-inositol + phosphate (EC 3.1.3.25)
   no enzyme is linked to this step in the database

Genes (9): RMU_CO8519847.1_G000001, RMU_SC0001246.1_G000001, RMU_SC0042686.1_G000001, RMU_SC0005257.1_G000004, RMU_SC0000635.1_G000002, RMU_SC0001018.1_G000003, RMU_SC0036109.1_G000001, RMU_CO8088606.1_G000001, RMU_SC0003748.1_G000015

Pathway name: phytate degradation I

Identifier: PWY-4702
Pathway class: Phytate Degradation
Evidence in the reference record: experimental
References: PMID 10879469, 12405789

Summary (from the reference record of this pathway):
General Information: Phytate (phytic acid) is the most abundant myo-inositol phosphate (hexakisphosphate) in plant cells. Phytate serves as a storage form of myo-inositol, phosphate and mineral nutrients for utilization during seed germination and seedling growth. It is deposited within single-membrane storage organelles referred to as protein bodies and is usually present as mixed complexes with minerals (K+, Mg2+, Ca2+, Fe2+, Zn2+) known as phytin [PMID 11590064, 8744268]. Up to 80% of the total seed phosphorus is stored in phytin [PMID 15700415]. Although phytate is found in large quantities in seeds, it is also present in other plant tissues and organs such as pollen, roots, tuber and turions (for review see [PMID 14568069]). The potential of phytate to form very stable complexes with mineral and proteins confers upon this molecule its notorious antinutritional properties. Humans and monogastric animals lack the hydrolytic phytases in their digestive tract. Therefore, the high concentrations of phytate in food grains and its ability to chelate mineral cations compromise mineral absorption. Undigested phytate in animal waste also contributes to eutrophication and environmental phosphorus pollution [PMID 11590064, 11906835]. The degradation of phytate is achieved by a group of enzymes called phytases which have been mostly studied in microorganisms and plants. Phytases belong to a special class of phosphomonoesterases and are capable of initiating the stepwise release of phosphate from phytate. Phytases are used to reduce the level of phosphate pollution in areas of intensive animal production. Addition of adequate amounts of microbial phytases in animal feed improves the utilization of phosphate from phytate, allowing for a reduction in inorganic phosphate supplementation in the diets for simple-stomached animals. As a result, the fecal phosphate excretion of these animals may be reduced by up to 50%. Finally, phytases can improve the nutritional value of plant-based foods (especially grains) by increasing the availability of the minerals chelated in phytin. This Pathway in Plants: The degradation of phytate into myo-inositol phosphate intermediates and, finally, myo-inositol, is performed by phytases which catalyze the removal of all the phosphate residues of the phytate molecule in a sequential order. Each myo-inositol intermediate is released from the enzyme and may become a substrate for further hydrolysis [PMID 12405789]. To date two main types of phytases have been described: 3-phytases (myo-inositol hexakisphosphate 3-phosphorylase, EC 3.1.3.8) and 4-phytases (myo-inositol hexakisphosphate 6-phosphorylase, EC 3.1.3.26), which lead to the production of Ins(1,2,4,5,6)P5 and Ins(1,2,3,5,6)P5, respectively, from phytate. The main phytate degradation route elucidated in legumes, cereals, Saccharomyces cerevisiae and Pseudomonas, then, goes from the conversion of either of these two compounds to Ins(1,2,5,6)P4, Ins(1,2,6)P3 and Ins(1,2)P2 [PMID 12405789]. A minor route proceeds through the dephosphorylation of Ins(1,2,3,5,6)P5 to Ins(1,2,3,6)P4. This minor branch results from lesser activities from the same enzymes involved in the catalysis of the reaction of the main branch, rather than that of the activity of a different set of enzymes [PMID 12405789, 10879469]. Note on Inositol Phosphates: Inositol phosphates containing the (1,2,3)-trisphosphate cluster are iron-binding antioxidants [PMID 9034232], and Ins(1,2,3,6)P4 has a structure that is moderately effective in opening calcium channels [PMID 9160166, 8141257]. In addition, Ins(1,2,6)P3 has anti-inflammatory and antisecretory properties.
